# Nucleotide excision repair - Amphimedon queenslandica (sponge)
KEGG pathway aqu03420
Organism: Amphimedon queenslandica (sponge) (Eukaryotes > Animals > other Metazoa > Poriferans)
Derived from the reference map by orthology, which does not show that the pathway is active here.
Class: Genetic Information Processing > Replication and repair

Genes:
  100636037: RING-box protein 1-like [K03868; EC 2.3.2.32]
  105312296: cullin-4A-like [K10609]
  100635409: DNA damage-binding protein 1-like [K10610]
  105313700: DNA damage-binding protein 2-like [K10140]
  100639149: DNA repair protein complementing XP-C cells homolog isoform X1 [K10838]
  100641122: UV excision repair protein RAD23 homolog A-like [K10839]
  100641987: UV excision repair protein RAD23 homolog A-like [K10839]
  105315713: calmodulin-like [K10840]
  100635090: DNA excision repair protein ERCC-8-like isoform X1 [K10570]
  100638027: DNA excision repair protein ERCC-8-like [K10570]
  100641134: DNA excision repair protein ERCC-8-like [K10570]
  100635024: DNA excision repair protein ERCC-6-like [K10841]
  100640106: UV-stimulated scaffold protein A-like isoform X1 [K23720]
  100636102: DNA-directed RNA polymerase II subunit RPB1-like [K03006; EC 2.7.7.6]
  100640211: DNA-directed RNA polymerase II subunit RPB2 [K03010; EC 2.7.7.6]
  100634388: DNA-directed RNA polymerase II subunit RPB3-like [K03011]
  100639910: DNA-directed RNA polymerase II subunit RPB4-like [K03012]
  100636582: DNA-directed RNA polymerases I, II, and III subunit RPABC1 [K03013]
  100637315: DNA-directed RNA polymerases I, II, and III subunit RPABC1-like [K03013]
  100632674: DNA-directed RNA polymerases I, II, and III subunit RPABC2-like [K03014]
  100633337: DNA-directed RNA polymerase II subunit RPB7-like [K03015]
  100631571: DNA-directed RNA polymerases I, II, and III subunit RPABC3-like [K03016]
  109585383: DNA-directed RNA polymerases I, II, and III subunit RPABC3-like [K03016]
  109585384: DNA-directed RNA polymerases I, II, and III subunit RPABC3-like [K03016]
  109591006: DNA-directed RNA polymerases I, II, and III subunit RPABC3-like [K03016]
  100637249: DNA-directed RNA polymerase II subunit RPB9-like [K03017]
  100632797: DNA-directed RNA polymerase II subunit RPB11-like [K03008]
  100632998: cyclin-dependent kinase 7-like [K02202; EC 2.7.11.22, 2.7.11.23]
  100639439: CDK-activating kinase assembly factor MAT1-like [K10842]
  100633811: cyclin-H-like [K06634]
  100639240: TFIIH basal transcription factor complex helicase XPB subunit-like [K10843; EC 5.6.2.4]
  100640621: TFIIH basal transcription factor complex helicase XPD subunit-like [K10844; EC 5.6.2.3]
  100640296: general transcription factor IIH subunit 5-like [K10845]
  105312415: general transcription factor IIH subunit 1-like isoform X2 [K03141]
  100636837: general transcription factor IIH subunit 2-like [K03142]
  105312136: general transcription factor IIH subunit 3-like [K03143]
  100632485: general transcription factor IIH subunit 4-like [K03144]
  100636913: DNA repair protein complementing XP-G cells-like [K10846]
  100640408: DNA repair protein complementing XP-A cells-like [K10847]
  105313379: replication protein A 70 kDa DNA-binding subunit-like [K07466]
  100634744: replication protein A 32 kDa subunit-B-like isoform X1 [K10739]
  105314528: replication protein A 14 kDa subunit B-like [K10740]
  100636193: DNA repair endonuclease XPF-like [K10848; EC 3.1.-.-]
  109593734: DNA excision repair protein ERCC-1-like [K10849]
  100636502: DNA polymerase delta catalytic subunit-like [K02327; EC 2.7.7.7]
  100641131: DNA polymerase delta catalytic subunit-like [K02327; EC 2.7.7.7]
  100632432: DNA polymerase delta subunit 2-like [K02328]
  105316540: DNA polymerase delta subunit 3-like [K03504]
  100635013: DNA polymerase delta subunit 4-like [K03505]
  100640956: DNA polymerase epsilon catalytic subunit A-like isoform X1 [K02324; EC 2.7.7.7]
  100631990: DNA polymerase epsilon subunit 2-like [K02325; EC 2.7.7.7]
  100632348: DNA polymerase epsilon subunit 2-like [K02325; EC 2.7.7.7]
  100636363: DNA polymerase epsilon subunit 3-like [K02326; EC 2.7.7.7]
  100632272: DNA polymerase epsilon subunit 4-like [K03506; EC 2.7.7.7]
  100635638: proliferating cell nuclear antigen-like [K04802]
  100634225: replication factor C subunit 1-like [K10754]
  100633792: replication factor C subunit 4-like [K10755]
  100635345: replication factor C subunit 2-like isoform X2 [K10755]
  100634941: replication factor C subunit 5-like [K10756]
  100638786: LOW QUALITY PROTEIN: replication factor C subunit 3-like [K10756]
  100638914: replication factor C subunit 3-like [K10756]
  100639076: replication factor C subunit 3-like isoform X1 [K10756]
  100641788: DNA ligase 1-like [K10747; EC 6.5.1.1, 6.5.1.6, 6.5.1.7]
